IMP biosynthesis via salvage pathway in Danio rerio

Class: Purine metabolism. Proteins placed by automatic annotation (unreviewed entries).

Sub-pathway: IMP from AMP
Step 1 of 1: AMP deaminase (EC 3.5.4.6). Genes: ampd1 (Q6P3G5), ampd3b (Q803X5), ampd3a (A0A2R8QFX5), ampd2a (A0A8M1REB8), ampd2b (A0A8M3AV69)
  AMP + H2O + H(+) = IMP + NH4(+) [RHEA:14777]

Sub-pathway: IMP from hypoxanthine
Step 1 of 1: hypoxanthine phosphoribosyltransferase (EC 2.4.2.8). Genes: prtfdc1a (E7FAU2), prtfdc1b (Q6IQG6)
  IMP + diphosphate = hypoxanthine + 5-phospho-alpha-D-ribose 1-diphosphate [RHEA:17973]
Step 1 of 1: hypoxanthine phosphoribosyltransferase (EC 2.4.2.8). Genes: hprt1l (Q6IQR8), hprt1 (Q7ZV49)
  GMP + diphosphate = guanine + 5-phospho-alpha-D-ribose 1-diphosphate [RHEA:25424]
  IMP + diphosphate = hypoxanthine + 5-phospho-alpha-D-ribose 1-diphosphate [RHEA:17973]

Not placed at a step:
Other members. Genes: hprt1l (A0A8M1MZV7), ampd3b (A0A8M1PEN5), hprt1 (A0A8M1PN17), ampd2b (A0AC58G9W3), ampd1 (A0ACM8Q3K1), prtfdc1b (A0ACM8Q473)
